C4 photosynthetic carbon assimilation cycle, PEPCK type

Organism: Zea mays Il14H
Source: MaizeGDB_E2P2_Il14H E2P2 pathway table (computationally predicted pathway/genome database)

Identifier: PWY-7117
Synonyms: C4 photosynthesis, PEPCK type
Pathway class: Photosynthesis
Expected taxonomic range: Magnoliopsida; Poaceae
Expected taxonomic range: Poaceae
References: PMID 17337522, 8215437, 20188622

Summary (from the reference record of this pathway):
RUBISCO (ribulose bisphosphate carboxylase/oxygenase) has both carboxylase (photosynthetic CO2 fixation) and oxygenase (photorespiration) activities. The carboxylase activity requires high CO2/O2 ratio to fix CO2, whereas the oxygenase activity acts at a decreased CO2/O2 ratio. At the time when RUBISCO first evolved, atmospheric CO2 concentration was very high and favored its carboxylase activity. However, later in evolution, atmospheric O2 began to rise and RUBISCO's oxygenase activity increased while carboxylase activity decreased. At current CO2 levels, photorespiration can reduce photosynthesis by more than 40%. C4 plants have evolved to respond to lowered CO2 level. The C4 photosynthetic carbon assimilation cycle depends on a specific Kranz anatomy to transport CO2 from the mesophyll cells to bundle sheath cells via C4 acids. Once inside the bundle sheath cells, CO2 is released from the C4 acids and thus generates a much higher concentration of CO2 to achieve a suppression of photorespiration and maximization of photosynthesis. There are at least three variations of the C4 photosynthetic carbon assimilation cycle in plants, namely the NADP-ME, NAD-ME, or PEPCK type. The major difference between the NADP- and NAD-ME types is the cosubstrate (NADP v.s. NAD) used by the malic enzyme that releases CO2 from malate. The PEPCK type employs a phosphoenolpyruvate carboxykinase to release CO2 from the C4 acid oxaloacetate (OAA). Depicted here is the PEPCK (phosphoenolpyruvate carboxykinase) variant. Note that the pathway spans two cell types, mesophyll and bundle sheath. The initial CO2 fixation occurs in the mesophyll cells in the form of OAA which is subsequently converted to aspartate. Aspartate enters the bundle sheath cells and is converted to back to OAA. Inside the bundle sheathe cells CO2 is released from OAA by PEPCK. Pyruvate reenters the mesophyll cells and replenishes phosphoenolpyruvate. While not all OAAs initially formed in the mesophyll cells following carbon fixation are converted to aspartate. Some are converted to malate. Malate enters the bundle sheath cells and releases CO2 by a malic enzyme, similar to the NAD-ME C4 pathway. The major reason for a NAD-ME portion of C4 pathway in the PEPCK type is to provide NADH in the bundle sheath cells [PMID 20188622]. NADH can be used for the production of ATP that is required to drive the PEPCK reaction.

Reaction steps:
1. pyruvate + L-glutamate <=> L-alanine + 2-oxoglutarate (EC 2.6.1.2; ALANINE-AMINOTRANSFERASE-RXN)
   enzyme: alanine transaminase, encoded by Zm00028ab028480, Zm00028ab086580, Zm00028ab105920, Zm00028ab111530, Zm00028ab120640, Zm00028ab229980, Zm00028ab229990, Zm00028ab244090, Zm00028ab322210, Zm00028ab336150, Zm00028ab417750
   follows step 3
2. L-alanine => L-alanine [out] (TRANS-RXN-399)
   no enzyme is linked to this step in the database
3. 2-oxoglutarate + L-alanine <=> L-glutamate + pyruvate (EC 2.6.1.2; RXN-13698)
   enzyme: alanine transaminase, encoded by Zm00028ab028480, Zm00028ab086580, Zm00028ab105920, Zm00028ab111530, Zm00028ab120640, Zm00028ab229980, Zm00028ab229990, Zm00028ab244090, Zm00028ab322210, Zm00028ab336150, Zm00028ab417750
   follows step 1
4. pyruvate + phosphate + ATP <=> H+ + phosphoenolpyruvate + AMP + diphosphate (EC 2.7.9.1; PYRUVATEORTHOPHOSPHATE-DIKINASE-RXN)
   enzyme: pyruvate, phosphate dikinase, encoded by Zm00028ab295490, Zm00028ab295500, Zm00028ab359100, Zm00028ab359110
5. phosphoenolpyruvate => phosphoenolpyruvate [out] (TRANS-RXN-400)
   no enzyme is linked to this step in the database
6. phosphoenolpyruvate + hydrogen carbonate => phosphate + oxaloacetate (EC 4.1.1.31; PEPCARBOX-RXN)
   enzyme: phosphoenolpyruvate carboxylase, encoded by Zm00028ab046860, Zm00028ab129240, Zm00028ab210380, Zm00028ab245860, Zm00028ab317730, Zm00028ab380480, Zm00028ab393550, Zm00028ab440930
   follows step 4
7. oxaloacetate + L-glutamate <=> L-aspartate + 2-oxoglutarate (EC 2.6.1.1; ASPAMINOTRANS-RXN)
   enzyme: aspartate transaminase, encoded by Zm00028ab145950, Zm00028ab149760, Zm00028ab156030, Zm00028ab246050, Zm00028ab265200, Zm00028ab357880
   follows step 9
8. L-aspartate => L-aspartate [out] (TRANS-RXN-373)
   no enzyme is linked to this step in the database
9. L-aspartate + 2-oxoglutarate <=> L-glutamate + oxaloacetate (EC 2.6.1.1; RXN-13697)
   enzyme: aspartate transaminase, encoded by Zm00028ab145950, Zm00028ab149760, Zm00028ab156030, Zm00028ab246050, Zm00028ab265200, Zm00028ab357880
   follows step 7
10. H+ + NADPH + oxaloacetate <=> (S)-malate + NADP+ (EC 1.1.1.82; MALATE-DEHYDROGENASE-NADP+-RXN)
   enzyme: malate dehydrogenase (NADP(+)), encoded by Zm00028ab039630
   follows step 6
11. (S)-malate => (S)-malate [out] (TRANS-RXN-374)
   no enzyme is linked to this step in the database
12. (S)-malate + NADP+ => pyruvate + CO2 + NADPH (EC 1.1.1.40; MALIC-NADP-RXN)
   enzyme: malate dehydrogenase (oxaloacetate-decarboxylating) (NADP(+)), encoded by Zm00028ab010760, Zm00028ab039630, Zm00028ab050840, Zm00028ab123830, Zm00028ab158150, Zm00028ab173740, Zm00028ab270730, Zm00028ab283710, Zm00028ab291180, Zm00028ab293590, Zm00028ab359290, Zm00028ab361110, Zm00028ab381040
   follows step 10
13. oxaloacetate + ATP <=> CO2 + phosphoenolpyruvate + ADP (EC 4.1.1.49; PEPCARBOXYKIN-RXN)
   enzyme: phosphoenolpyruvate carboxykinase (ATP), encoded by Zm00028ab011190, Zm00028ab019090, Zm00028ab265720, Zm00028ab408710, Zm00028ab442020
   follows step 9, 6
14. CO2 + H2O <=> hydrogen carbonate + H+ (EC 4.2.1.1; RXN0-5224)
   enzyme: carbonic anhydrase, encoded by Zm00028ab038570, Zm00028ab038580, Zm00028ab084830, Zm00028ab094320, Zm00028ab102410, Zm00028ab103040, Zm00028ab163320, Zm00028ab163340, Zm00028ab181680, Zm00028ab202750, Zm00028ab323660, Zm00028ab398540
   follows step 12

Genes (59): Zm00028ab028480, Zm00028ab086580, Zm00028ab105920, Zm00028ab111530, Zm00028ab120640, Zm00028ab229980, Zm00028ab229990, Zm00028ab244090, Zm00028ab322210, Zm00028ab336150, Zm00028ab417750, Zm00028ab295490, Zm00028ab295500, Zm00028ab359100, Zm00028ab359110, Zm00028ab046860, Zm00028ab129240, Zm00028ab210380, Zm00028ab245860, Zm00028ab317730, Zm00028ab380480, Zm00028ab393550, Zm00028ab440930, Zm00028ab145950, Zm00028ab149760, Zm00028ab156030, Zm00028ab246050, Zm00028ab265200, Zm00028ab357880, Zm00028ab039630, Zm00028ab010760, Zm00028ab050840, Zm00028ab123830, Zm00028ab158150, Zm00028ab173740, Zm00028ab270730, Zm00028ab283710, Zm00028ab291180, Zm00028ab293590, Zm00028ab359290, Zm00028ab361110, Zm00028ab381040, Zm00028ab011190, Zm00028ab019090, Zm00028ab265720, Zm00028ab408710, Zm00028ab442020, Zm00028ab038570, Zm00028ab038580, Zm00028ab084830, Zm00028ab094320, Zm00028ab102410, Zm00028ab103040, Zm00028ab163320, Zm00028ab163340, Zm00028ab181680, Zm00028ab202750, Zm00028ab323660, Zm00028ab398540
